Organism: Desulforhopalus singaporensis. Proteins placed by automatic annotation (unreviewed entries).

Member: 3-deoxy-8-phosphooctulonate synthase (EC 2.5.1.55). Genes: kdsA (SAMN05660330_00608, A0A1H0KRX9)
  D-arabinose 5-phosphate + phosphoenolpyruvate + H2O = 3-deoxy-alpha-D-manno-2-octulosonate-8-phosphate + phosphate [RHEA:14053]

Pathway: lipopolysaccharide biosynthesis (bacterial outer membrane biogenesis) in Desulforhopalus singaporensis.
